Organism: Bacillus methanolicus MGA3. Proteins placed by automatic annotation (unreviewed entries).

Sub-pathway: XMP from IMP
Step 1 of 1: IMP dehydrogenase (EC 1.1.1.205). Genes: guaB (BMMGA3_00070, I3DTQ2)
  IMP + NAD(+) + H2O = XMP + NADH + H(+) [RHEA:11708]

Pathway: XMP biosynthesis via de novo pathway (purine metabolism) in Bacillus methanolicus MGA3.
